CLCA2: predicted functional interactions
Reactome functional interaction network. Organism: Homo sapiens.

CLCA2 has a predicted functional interaction (classifier score) with CLCA1 (0.92), CLCA4 (0.90).